Peptidoglycan recycling in Sulfurimonas autotrophica DSM 16294

Class: Cell wall biogenesis. Proteins placed by automatic annotation (unreviewed entries).

Member: anhydro-N-acetylmuramic acid kinase (EC 2.7.1.170). Genes: anmK (Saut_2021, E0URH8)
  1,6-anhydro-N-acetyl-beta-muramate + ATP + H2O = N-acetyl-D-muramate 6-phosphate + ADP + H(+) [RHEA:24952]
